UCN
Organism: Macaca mulatta

Receptors in cell-cell communication lists:
1. CRHR1 (Corticotropin-releasing hormone receptor 1): listed by ConnectomeDB2025; inferred from the human pair; PMID 11123370, 11416224, 15450949, 8612563, 9423932
2. CRHR2: listed by ConnectomeDB2025; inferred from the human pair; PMID 11123370, 11416224, 15450949, 8612563, 9423932